Organism: Octadecabacter antarcticus 307. Proteins placed by automatic annotation (unreviewed entries).

Sub-pathway: XMP from IMP
Step 1 of 1: IMP dehydrogenase (EC 1.1.1.205). Genes: guaB (OAN307_c23170, M9R5P0)
  IMP + NAD(+) + H2O = XMP + NADH + H(+) [RHEA:11708]

Pathway: XMP biosynthesis via de novo pathway (purine metabolism) in Octadecabacter antarcticus 307.
